Cofactor and Prosthetic Group Biosynthesis in Nitrosococcus halophilus Nc 4
Subsystem of EMBL GEMs Nitrosococcus halophilus Nc 4, a genome-scale metabolic model of Nitrosococcus halophilus Nc 4. It holds 128 reactions and 118 genes.
The model file names no subsystems; reactions are grouped by the subsystem or pathway that their identifiers have in BiGG, VMH, KEGG or MetaCyc, so a group may be only a fragment of its pathway.

1. 4-amino-4-deoxychorismate synthase, EC 2.6.1.85
   Chorismate + L-Glutamine => 4-amino-4-deoxychorismate + L-Glutamate  (cytosol)
   Genes: WP_013031757.1 and WP_013034744.1

2. 4-aminobenzoate synthase, EC 4.1.3.38
   4-amino-4-deoxychorismate => 4-Aminobenzoate + H+ + Pyruvate  (cytosol)
   Genes: WP_013034022.1 or WP_013034023.1

3. Dihydropteroate synthase, EC 2.5.1.15
   4-Aminobenzoate + 6-hydroxymethyl-dihydropterin pyrophosphate => Dihydropteroate + Diphosphate  (cytosol)
   Genes: WP_013034573.1

4. Dihydrofolate synthase, EC 6.3.2.17
   ATP + Dihydropteroate + L-Glutamate => ADP + 7,8-Dihydrofolate + H+ + Phosphate  (cytosol)
   Genes: WP_013032946.1

5. Dihydrofolate reductase, EC 1.5.1.3
   7,8-Dihydrofolate + H+ + NADPH <=> NADP+ + 5,6,7,8-Tetrahydrofolate  (cytosol)
   Genes: WP_013034764.1

6. 1-deoxy-D-xylulose 5-phosphate synthase, EC 2.2.1.7
   Glyceraldehyde 3-phosphate + H+ + Pyruvate => CO2 + 1-deoxy-D-xylulose 5-phosphate  (cytosol)
   Genes: WP_013032293.1

7. 1-deoxy-D-xylulose reductoisomerase, EC 1.1.1.267
   1-deoxy-D-xylulose 5-phosphate + H+ + NADPH => 2-C-methyl-D-erythritol 4-phosphate + NADP+  (cytosol)
   Genes: WP_013033406.1

8. 2-C-methyl-D-erythritol 4-phosphate cytidylyltransferase, EC 2.7.7.60
   2-C-methyl-D-erythritol 4-phosphate + CTP + H+ => 4-(cytidine 5'-diphospho)-2-C-methyl-D-erythritol + Diphosphate  (cytosol)
   Genes: WP_013033617.1

9. 4-(cytidine 5'-diphospho)-2-C-methyl-D-erythritol kinase, EC 2.7.1.148
   4-(cytidine 5'-diphospho)-2-C-methyl-D-erythritol + ATP => 2-phospho-4-(cytidine 5'-diphospho)-2-C-methyl-D-erythritol + ADP + H+  (cytosol)
   Genes: WP_013034783.1

10. 2-C-methyl-D-erythritol 2,4-cyclodiphosphate synthase, EC 4.6.1.12
   2-phospho-4-(cytidine 5'-diphospho)-2-C-methyl-D-erythritol => 2-C-methyl-D-erythritol 2,4-cyclodiphosphate + CMP  (cytosol)
   Genes: WP_013033618.1

11. 2C-methyl-D-erythritol 2,4 cyclodiphosphate dehydratase
   2-C-methyl-D-erythritol 2,4-cyclodiphosphate + NADH => 1-hydroxy-2-methyl-2-(E)-butenyl 4-diphosphate + H2O + NAD+  (cytosol)
   Genes: WP_013032286.1

12. 1-hydroxy-2-methyl-2-(E)-butenyl 4-diphosphate reductase (dmpp), EC 1.17.1.2
   H+ + 1-hydroxy-2-methyl-2-(E)-butenyl 4-diphosphate + NADH => Dimethylallyl diphosphate + H2O + NAD+  (cytosol)
   Genes: WP_013032292.1 or WP_013033573.1

13. Dimethylallyltranstransferase, EC 2.5.1.1
   Dimethylallyl diphosphate + Isopentenyl diphosphate => Geranyl diphosphate + Diphosphate  (cytosol)
   Genes: WP_013033721.1 or WP_013034468.1

14. Geranyltranstransferase, EC 2.5.1.10
   Geranyl diphosphate + Isopentenyl diphosphate => Farnesyl diphosphate + Diphosphate  (cytosol)
   Genes: WP_013033721.1 or WP_013034443.1 or WP_013034468.1

15. Heme O synthase, EC 2.5.1.-
   Farnesyl diphosphate + H2O + Protoheme => Heme O + Diphosphate  (cytosol)
   Genes: WP_013031186.1

16. Octaprenyl pyrophosphate synthase, EC 2.5.1.90
   Farnesyl diphosphate + 5 Isopentenyl diphosphate => All-trans-Octaprenyl diphosphate + 5 Diphosphate  (cytosol)
   Genes: WP_013031193.1

17. 1,4-dihydroxy-2-naphthoate octaprenyltransferase
   1,4-Dihydroxy-2-naphthoate + All-trans-Octaprenyl diphosphate => 2-Demethylmenaquinone 8 + CO2 + H+ + Diphosphate  (cytosol)

18. S-adenosylmethione:2-demethylmenaquinone methyltransferase
   2-Demethylmenaquinone 8 + S-Adenosyl-L-methionine => S-Adenosyl-L-homocysteine + H+ + Menaquinone 8  (cytosol)
   Genes: WP_013033315.1

19. L-aspartate oxidase
   L-Aspartate + Menaquinone 8 => H+ + Iminoaspartate + Menaquinol 8  (cytosol)
   Genes: WP_013031786.1

20. Quinolinate synthase, EC 2.5.1.72
   Dihydroxyacetone phosphate + Iminoaspartate => 2 H2O + Phosphate + Quinolinate  (cytosol)
   Genes: WP_013034717.1

21. Nicotinate-nucleotide diphosphorylase (carboxylating), EC 2.4.2.19
   2 H+ + 5-Phospho-alpha-D-ribose 1-diphosphate + Quinolinate => CO2 + Nicotinate D-ribonucleotide + Diphosphate  (cytosol)
   Genes: WP_013033622.1

22. Hydroxybenzoate octaprenyltransferase, EC 2.5.1.39
   4-Hydroxybenzoate + All-trans-Octaprenyl diphosphate => 3-Octaprenyl-4-hydroxybenzoate + Diphosphate  (cytosol)
   Genes: WP_013031835.1

23. Octaprenyl-hydroxybenzoate decarboxylase, EC 4.1.1.98
   3-Octaprenyl-4-hydroxybenzoate + H+ => 2-Octaprenylphenol + CO2  (cytosol)
   Genes: WP_013031539.1

24. 2-Octaprenylphenol hydroxylase
   2-Octaprenylphenol + 0.5 O2 => 2-Octaprenyl-6-hydroxyphenol  (cytosol)
   Genes: WP_013033313.1

25. Undecaprenyl diphosphate synthase, EC 2.5.1, 2.5.1.31, 2.5.1.
   Farnesyl diphosphate + 8 Isopentenyl diphosphate => 8 Diphosphate + Undecaprenyl diphosphate  (cytosol)
   Genes: WP_013033404.1

26. 1-hydroxy-2-methyl-2-(E)-butenyl 4-diphosphate reductase (ipdp), EC 1.17.1.2
   H+ + 1-hydroxy-2-methyl-2-(E)-butenyl 4-diphosphate + NADH => H2O + Isopentenyl diphosphate + NAD+  (cytosol)
   Genes: WP_013032292.1 or WP_013033573.1

27. Pyridoxine 5'-phosphate synthase
   1-deoxy-D-xylulose 5-phosphate + NAD+ + O-Phospho-4-hydroxy-L-threonine => CO2 + H+ + 2 H2O + NADH + Pyridoxine 5'-phosphate + Phosphate  (cytosol)
   Genes: WP_013033052.1 and WP_013033387.1

28. Pyridoxine 5'-phosphate oxidase, EC 1.4.3.5
   O2 + Pyridoxine 5'-phosphate => Hydrogen peroxide + Pyridoxal 5'-phosphate  (cytosol)
   Genes: WP_013034306.1

29. D-alanine transaminase
   D-Alanine + Pyridoxal 5'-phosphate => Pyridoxamine 5'-phosphate + Pyruvate  (cytosol)
   Genes: WP_013033731.1

30. Hypothetical enyme, EC 3.1.3.74
   H2O + Pyridoxamine 5'-phosphate => Phosphate + Pyridoxamine  (cytosol)
   Genes: WP_013031546.1

31. Pyridoxamine kinase, EC 2.7.1.35
   ATP + Pyridoxamine => ADP + H+ + Pyridoxamine 5'-phosphate  (cytosol)

32. Pyridoxamine 5'-phosphate oxidase, EC 1.4.3.5
   H2O + O2 + Pyridoxamine 5'-phosphate => Hydrogen peroxide + Ammonium + Pyridoxal 5'-phosphate  (cytosol)
   Genes: WP_013034306.1

33. Alanine transaminase
   L-Alanine + Pyridoxal 5'-phosphate => Pyridoxamine 5'-phosphate + Pyruvate  (cytosol)
   Genes: WP_013033731.1

34. Thiazole phosphate synthesis
   ATP + L-Cysteine + 1-deoxy-D-xylulose 5-phosphate + L-Tyrosine => 4-Methyl-5-(2-phosphoethyl)-thiazole + L-Alanine + AMP + CO2 + H+ + H2O + Diphosphate + 4-Hydroxy-benzyl alcohol  (cytosol)
   Genes: WP_013031983.1 or WP_013033396.1

35. Thiamine-phosphate diphosphorylase, EC 2.5.1.3
   2-Methyl-4-amino-5-hydroxymethylpyrimidine diphosphate + 4-Methyl-5-(2-phosphoethyl)-thiazole + H+ => Diphosphate + Thiamin monophosphate  (cytosol)
   Genes: WP_013032441.1 or WP_013034629.1

36. Thiamine-phosphate kinase, EC 2.7.4.16
   ATP + Thiamin monophosphate => ADP + Thiamine diphosphate  (cytosol)
   Genes: WP_013033396.1

37. Thiazole phosphate synthesis
   ATP + Dehydroglycine + 1-deoxy-D-xylulose 5-phosphate + H+ + IscS with bound sulfur + NADPH => 4-Methyl-5-(2-phosphoethyl)-thiazole + AMP + CO2 + 2 H2O + IscS sulfur acceptor protein + NADP+ + Diphosphate  (cytosol)

38. ISC Cysteine desulfuration
   L-Cysteine + IscS sulfur acceptor protein => L-Alanine + IscS with bound sulfur  (cytosol)
   Genes: WP_013031203.1 or WP_013032905.1

39. ISC [2Fe-2S] regeneration
   [2Fe-1S] desulfurated iron-sulfur cluster + IscS with bound sulfur + IscU scaffold protein => 4 H+ + IscS sulfur acceptor protein + IscU with bound [2Fe-2S] cluster  (cytosol)
   Genes: (WP_013031203.1 and WP_013031766.1) or (WP_013031766.1 and WP_013032905.1)

40. ISC [2Fe-2S] Synthesis II
   FADH2 + 2 Fe2+ + 2 IscS with bound sulfur + IscU with bound [2Fe-2S] cluster => FAD + 6 H+ + 2 IscS sulfur acceptor protein + IscU with two bound [2Fe-2S] clusters  (cytosol)
   Genes: WP_013031766.1 and WP_013032905.1

41. ISC [4Fe-4S] Reduction
   FADH2 + 2 H+ + IscU with two bound [2Fe-2S] clusters => FAD + IscU with bound [4Fe-4S] cluster  (cytosol)
   Genes: WP_013031766.1 or (WP_013031766.1 and WP_013032905.1)

42. ISC [4Fe-4S] Transfer
   4 H+ + IscU with bound [4Fe-4S] cluster => [4Fe-4S] iron-sulfur cluster + IscU scaffold protein  (cytosol)
   Genes: (WP_013031766.1 and WP_013032905.1) or (WP_013031766.1 and WP_013032906.1)

43. Lipoate synthase
   [4Fe-4S] iron-sulfur cluster + 2 S-Adenosyl-L-methionine + H+ + NAD+ + Octanoate (protein bound) => [2Fe-2S] iron-sulfur cluster + 2 5'-Deoxyadenosine + 2 Fe2+ + Lipoate (protein bound) + 2 L-Methionine + NADH  (cytosol)
   Genes: WP_013031658.1

44. Biotin synthase
   [2Fe-2S] iron-sulfur cluster + S-Adenosyl-L-methionine + Dethiobiotin => [2Fe-1S] desulfurated iron-sulfur cluster + Biotin + 5'-Deoxyadenosine + H+ + L-Methionine  (cytosol)
   Genes: WP_013031838.1

45. Biotin synthase, EC 2.8.1.6
   Dethiobiotin + 2 Sulfur <=> Biotin + Hydrogen sulfide  (cytosol)

46. 5'-deoxyadenosine nuclosidase
   5'-Deoxyadenosine + H2O => 5'-deoxyribose + Adenine  (cytosol)

47. Ferrochelatase, EC 4.99.1.1
   Fe2+ + Protoporphyrin => 2 H+ + Protoheme  (cytosol)
   Genes: WP_013032120.1

48. Sirohydrochlorin ferrochelatase, EC 4.99.1.4
   Fe2+ + Sirohydrochlorin => 3 H+ + Siroheme  (cytosol)
   Genes: WP_013033621.1

49. ISC [2Fe-2S] Transfer
   4 H+ + IscU with bound [2Fe-2S] cluster => [2Fe-2S] iron-sulfur cluster + IscU scaffold protein  (cytosol)
   Genes: (WP_013031766.1 and WP_013032905.1) or (WP_013031766.1 and WP_013032906.1)

50. MoaD sulfuration (nadh, assumed)
   IscS with bound sulfur + MoaD Protein with bound AMP + NADH => AMP + IscS sulfur acceptor protein + MoaD Protein with thiocarboxylate + NAD+  (cytosol)
   Genes: WP_013031203.1 and WP_013031598.1

51. Molybdopterin synthase
   Cyclic pyranopterin monophosphate + Cu2+ + 2 MoaD Protein with thiocarboxylate => 5 H+ + 2 MoaD Protein with carboxylate + Molybdopterin  (cytosol)
   Genes: WP_013031598.1 and WP_013031599.1

52. Molybdopterin synthase sulfurylase
   ATP + H+ + MoaD Protein with carboxylate => MoaD Protein with bound AMP + Diphosphate  (cytosol)
   Genes: WP_013031353.1 or WP_013034153.1

53. Molybdopterin adenylyltransferase, EC 2.7.7.75
   ATP + H+ + Molybdopterin => Adenylated molybdopterin + Diphosphate  (cytosol)
   Genes: WP_013034412.1

54. Bis-molybdenum cofactor synthase
   Molybdenum cofactor + Adenylated molybdopterin => AMP + Bis-molybdenum cofactor + Cu2+  (cytosol)
   Genes: WP_013033416.1

55. Bis-molybdopterin guanine dinucleotide synthase (single GDP)
   Bis-molybdenum cofactor + GTP + H+ => Bis-molybdopterin mono-guanine dinucleotide + Diphosphate  (cytosol)
   Genes: WP_013033417.1

56. Bis-molybdopterin guanine dinucleotide synthase
   Bis-molybdopterin mono-guanine dinucleotide + GTP + H+ => Bis-molybdopterin guanine dinucleotide + Diphosphate  (cytosol)
   Genes: WP_013033417.1

57. Molybdenum cofactor synthase
   2 H+ + Molybdate + Adenylated molybdopterin => AMP + Cu2+ + H2O + Molybdenum cofactor  (cytosol)
   Genes: WP_013033416.1

58. Gamma-glutamylcysteine synthetase, EC 6.3.2.2
   ATP + L-Cysteine + L-Glutamate => ADP + Gamma-L-Glutamyl-L-cysteine + H+ + Phosphate  (cytosol)
   Genes: WP_013034075.1

59. Glutathione synthetase, EC 6.3.2.3
   ATP + Gamma-L-Glutamyl-L-cysteine + Glycine => ADP + Reduced glutathione + H+ + Phosphate  (cytosol)
   Genes: WP_013031315.1

60. Glutathione oxidoreductase, EC 1.8.1.7
   Oxidized glutathione + H+ + NADPH <=> 2 Reduced glutathione + NADP+  (cytosol)
   Genes: WP_013034072.1 or WP_049780665.1

61. Glutamyl-tRNA synthetase, EC 6.1.1.24
   ATP + L-Glutamate + TRNA (Glu) => AMP + L-Glutamyl-tRNA(Glu) + Diphosphate  (cytosol)
   Genes: WP_013032002.1 or WP_013034728.1

62. Glutamyl-tRNA reductase, EC 1.2.1.70
   L-Glutamyl-tRNA(Glu) + H+ + NADPH => L-Glutamate 1-semialdehyde + NADP+ + TRNA (Glu)  (cytosol)
   Genes: WP_013034786.1

63. Glutamate-1-semialdehyde aminotransferase, EC 5.4.3.8
   L-Glutamate 1-semialdehyde <=> 5-Amino-4-oxopentanoate  (cytosol)
   Genes: WP_013034632.1

64. Porphobilinogen synthase, EC 4.2.1.24
   2 5-Amino-4-oxopentanoate => H+ + 2 H2O + Porphobilinogen  (cytosol)
   Genes: WP_013034580.1

65. Hydroxymethylbilane synthase, EC 4.3.1.8
   H2O + 4 Porphobilinogen => Hydroxymethylbilane + 4 Ammonium  (cytosol)
   Genes: WP_013034795.1

66. Uroporphyrinogen-III synthase, EC 4.2.1.75
   Hydroxymethylbilane => H2O + Uroporphyrinogen III  (cytosol)
   Genes: WP_013034794.1

67. Uroporphyrinogen methyltransferase, EC 2.1.1.107
   2 S-Adenosyl-L-methionine + Uroporphyrinogen III => 2 S-Adenosyl-L-homocysteine + Dihydrosirohydrochlorin + H+  (cytosol)
   Genes: WP_013033621.1 or WP_013034793.1 or WP_013034794.1

68. Sirohydrochlorin dehydrogenase (NAD), EC 1.3.1.76
   Dihydrosirohydrochlorin + NAD+ => H+ + NADH + Sirohydrochlorin  (cytosol)
   Genes: WP_013033621.1

69. Uroporphyrinogen decarboxylase (uroporphyrinogen III), EC 4.1.1.37
   4 H+ + Uroporphyrinogen III => 4 CO2 + Coproporphyrinogen III  (cytosol)
   Genes: WP_013034674.1

70. Coproporphyrinogen oxidase (O2 required), EC 1.3.3.3
   Coproporphyrinogen III + 2 H+ + O2 => 2 CO2 + 2 H2O + Protoporphyrinogen IX  (cytosol)
   Genes: WP_013034339.1

71. Protoporphyrinogen oxidase (aerobic), EC 1.3.3.4
   1.5 O2 + Protoporphyrinogen IX => 3 H2O + Protoporphyrin  (cytosol)
   Genes: WP_013031334.1 or WP_013034393.1

72. Oxygen Independent coproporphyrinogen-III oxidase, EC 1.3.99.22
   2 S-Adenosyl-L-methionine + Coproporphyrinogen III => 2 CO2 + 2 5'-Deoxyadenosine + 2 L-Methionine + Protoporphyrinogen IX  (cytosol)
   Genes: WP_013031811.1

73. O-Phospho-4-hydroxy-L-threonine:2-oxoglutarate aminotransferase, EC 2.6.1.52
   L-Glutamate + 2-Oxo-3-hydroxy-4-phosphobutanoate <=> 2-Oxoglutarate + O-Phospho-4-hydroxy-L-threonine  (cytosol)
   Genes: WP_013033565.1

74. 4-Hydroxy-L-threonine synthase, EC 4.2.3.1
   H2O + O-Phospho-4-hydroxy-L-threonine => 4-Hydroxy-L-threonine + Phosphate  (cytosol)
   Genes: WP_013031800.1

75. 4-Hydroxy-L-threonine kinase, EC 2.7.1
   4-Hydroxy-L-threonine + ATP => ADP + H+ + O-Phospho-4-hydroxy-L-threonine  (cytosol)

76. S-adenosylmethione:2-demthylmenaquinole methyltransferase (menaquinone 8), EC 2.1.1.163
   2-Demethylmenaquinol 8 + S-Adenosyl-L-methionine => S-Adenosyl-L-homocysteine + H+ + Menaquinol 8  (cytosol)
   Genes: WP_013032780.1 or WP_013033315.1 or WP_013034469.1

77. 4-amino-2-methyl-5-phosphomethylpyrimidine synthetase
   5-amino-1-(5-phospho-D-ribosyl)imidazole + H2O + NAD+ => 4-Amino-2-methyl-5-phosphomethylpyrimidine + 2 Formate + 3 H+ + NADH  (cytosol)
   Genes: WP_013034343.1

78. Phosphomethylpyrimidine kinase, EC 2.7.4.7
   4-Amino-2-methyl-5-phosphomethylpyrimidine + ATP => 2-Methyl-4-amino-5-hydroxymethylpyrimidine diphosphate + ADP  (cytosol)
   Genes: WP_013032441.1

79. Aspartate 1-decarboxylase, EC 4.1.1.15
   L-Aspartate + H+ => Beta-Alanine + CO2  (cytosol)
   Genes: WP_013031459.1 or WP_013032138.1 or WP_013033431.1

80. Pantothenate synthase, EC 6.3.2.1
   Beta-Alanine + ATP + (R)-Pantoate => AMP + H+ + (R)-Pantothenate + Diphosphate  (cytosol)
   Genes: WP_013032137.1

81. Pantothenate kinase, EC 2.7.1.33
   ATP + (R)-Pantothenate => D-4'-Phosphopantothenate + ADP + H+  (cytosol)
   Genes: WP_013033583.1

82. Phosphopantothenate-cysteine ligase, EC 6.3.2.5
   D-4'-Phosphopantothenate + CTP + L-Cysteine => N-((R)-4-Phosphopantothenoyl)-L-cysteine + CMP + H+ + Diphosphate  (cytosol)
   Genes: WP_013034668.1

83. Phosphopantothenoylcysteine decarboxylase, EC 4.1.1.36
   N-((R)-4-Phosphopantothenoyl)-L-cysteine + H+ => CO2 + Pantetheine 4'-phosphate  (cytosol)
   Genes: WP_013034668.1

84. Pantetheine-phosphate adenylyltransferase, EC 2.7.7.3
   ATP + H+ + Pantetheine 4'-phosphate => Dephospho-CoA + Diphosphate  (cytosol)
   Genes: WP_013033160.1

85. Dephospho-CoA kinase, EC 2.7.1.24
   ATP + Dephospho-CoA => ADP + CoA + H+  (cytosol)
   Genes: WP_013034711.1

86. L-aspartate oxidase
   L-Aspartate + Ubiquinone-8 => H+ + Iminoaspartate + Ubiquinol-8  (cytosol)
   Genes: WP_013031786.1

87. L-aspartate oxidase, EC 1.5.99
   L-Aspartate + Fumarate => H+ + Iminoaspartate + Succinate  (cytosol)
   Genes: WP_013031786.1

88. L-aspartate oxidase, EC 1.4.3.16
   L-Aspartate + O2 => H+ + Hydrogen peroxide + Iminoaspartate  (cytosol)
   Genes: WP_013031786.1

89. Biotin synthase (ala-L producing)
   L-Cysteine + Dethiobiotin => L-Alanine + Biotin + 2 H+  (cytosol)
   Genes: WP_013031838.1

90. Biotin synthase, EC 2.8.1.6
   S-Adenosyl-L-methionine + Dethiobiotin + Sulfur => Biotin + 5'-Deoxyadenosine + H+ + L-Methionine  (cytosol)
   Genes: WP_013031838.1

91. Cyclic pyranopterin monophosphate synthase, EC 4.1.99.18
   GTP + H2O => Cyclic pyranopterin monophosphate + Diphosphate  (cytosol)
   Genes: WP_013031597.1 and WP_013034386.1

92. 3,4-Dihydroxy-2-butanone-4-phosphate synthase, EC 4.1.99.12
   D-Ribulose 5-phosphate => 3,4-dihydroxy-2-butanone 4-phosphate + Formate + H+  (cytosol)
   Genes: WP_013033735.1

93. Riboflavin synthase, EC 2.5.1.78
   4-(1-D-Ribitylamino)-5-aminouracil + 3,4-dihydroxy-2-butanone 4-phosphate => 6,7-Dimethyl-8-(1-D-ribityl)lumazine + 2 H2O + Phosphate  (cytosol)
   Genes: WP_013033394.1

94. Riboflavin synthase, EC 2.5.1.9
   2 6,7-Dimethyl-8-(1-D-ribityl)lumazine => 4-(1-D-Ribitylamino)-5-aminouracil + Riboflavin  (cytosol)
   Genes: WP_013033734.1

95. Riboflavin kinase, EC 2.7.1.26
   ATP + Riboflavin => ADP + FMN + H+  (cytosol)
   Genes: WP_013033723.1

96. FMN adenylyltransferase, EC 2.7.7.2
   ATP + FMN + H+ => FAD + Diphosphate  (cytosol)
   Genes: WP_013033723.1

97. FMN reductase, EC 1.5.1.42
   FMN + H+ + NADH => Reduced FMN + NAD+  (cytosol)
   Genes: WP_013032552.1

98. 2 3 dihydroxybenzoylserine hydrolase
   2,3-dihydroxybenzoylserine + H2O => 2,3-Dihydroxybenzoate + H+ + L-Serine  (cytosol)

99. 2,3-dihydroxybenzoate adenylate synthase, EC 2.7.7.58
   2,3-Dihydroxybenzoate + ATP + H+ => (2,3-Dihydroxybenzoyl)adenylate + Diphosphate  (cytosol)

100. Enterochelin synthase
   3 (2,3-Dihydroxybenzoyl)adenylate + 3 L-seryl-AMP => 6 AMP + Enterochelin + 9 H+  (cytosol)
   Genes: WP_013032797.1

101. (L-seryl)adenylate synthase
   ATP + H+ + L-Serine <=> Diphosphate + L-seryl-AMP  (cytosol)
   Genes: WP_013032792.1

102. 1,4-dihydroxy-2-napthoyl-CoA synthase
   H+ + O-Succinylbenzoyl-CoA => 1,4-dihydroxy-2-napthoyl-CoA + H2O  (cytosol)

103. 1,4-dihydroxy-2-napthoyl-CoA thioesterase
   1,4-dihydroxy-2-napthoyl-CoA + H2O => CoA + 1,4-Dihydroxy-2-naphthoate + H+  (cytosol)
   Genes: WP_013031285.1

104. Erythrose 4-phosphate dehydrogenase, EC 1.2.1.72
   D-Erythrose 4-phosphate + H2O + NAD+ <=> 4-Phospho-D-erythronate + 2 H+ + NADH  (cytosol)
   Genes: WP_013034325.1

105. Erythronate 4-phosphate (4per) dehydrogenase, EC 1.1.1.290
   4-Phospho-D-erythronate + NAD+ <=> H+ + NADH + 2-Oxo-3-hydroxy-4-phosphobutanoate  (cytosol)

106. GDP diphosphokinase, EC 2.7.6.5
   ATP + GDP => AMP + H+ + Guanosine 3',5'-bis(diphosphate)  (cytosol)
   Genes: WP_013032332.1

107. Guanosine-3',5'-bis(diphosphate) 3'-diphosphatase, EC 3.1.7.2
   H2O + Guanosine 3',5'-bis(diphosphate) => GDP + Diphosphate  (cytosol)
   Genes: WP_013031832.1

108. Glutathione hydralase (periplasmic), EC 3.4.19, 3.4.19.13
   Reduced glutathione + H2O => Cys-Gly + L-Glutamate  (periplasm)
   Genes: WP_041355646.1

109. GTP cyclohydrolase I, EC 3.5.4.16
   GTP + H2O => 2-Amino-4-hydroxy-6-(erythro-1,2,3-trihydroxypropyl)dihydropteridine triphosphate + Formate + H+  (cytosol)
   Genes: WP_013032424.1 or WP_013032488.1 or WP_013033719.1

110. Dihydroneopterin triphosphate pyrophosphatase, EC 3.6.1.67
   2-Amino-4-hydroxy-6-(erythro-1,2,3-trihydroxypropyl)dihydropteridine triphosphate + H2O => Dihydroneopterin monophosphate + H+ + Diphosphate  (cytosol)
   Genes: WP_013031737.1 or WP_013034183.1 or WP_013034373.1 or WP_013034714.1

111. Dihydroneopterin monophosphate dephosphorylase, EC 3.6.1.-
   Dihydroneopterin monophosphate + H2O => Dihydroneopterin + Phosphate  (cytosol)
   Genes: WP_013034183.1 or WP_013034373.1

112. Dihydroneopterin aldolase reversible, EC 4.1.2.25
   Dihydroneopterin <=> 6-hydroxymethyl dihydropterin + Glycolaldehyde  (cytosol)
   Genes: WP_013031148.1

113. 6-hydroxymethyl-dihydropterin pyrophosphokinase, EC 2.7.6.3
   6-hydroxymethyl dihydropterin + ATP => 6-hydroxymethyl-dihydropterin pyrophosphate + AMP + H+  (cytosol)
   Genes: WP_013031147.1 or WP_013032135.1

114. GTP cyclohydrolase II (25drapp), EC 3.5.4.25
   GTP + 3 H2O => 2,5-Diamino-6-(ribosylamino)-4-(3H)-pyrimidinone 5'-phosphate + Formate + 2 H+ + Diphosphate  (cytosol)
   Genes: WP_013033735.1

115. Diaminohydroxyphosphoribosylaminopryrimidine deaminase (25drapp), EC 3.5.4.26
   2,5-Diamino-6-(ribosylamino)-4-(3H)-pyrimidinone 5'-phosphate + H+ + H2O => 5-Amino-6-(5'-phosphoribosylamino)uracil + Ammonium  (cytosol)
   Genes: WP_013033023.1 or WP_041355001.1

116. 5-amino-6-(5-phosphoribosylamino)uracil reductase, EC 1.1.1.193
   5-Amino-6-(5'-phosphoribosylamino)uracil + H+ + NADPH => 5-Amino-6-(5'-phosphoribitylamino)uracil + NADP+  (cytosol)
   Genes: WP_013033023.1 or WP_041355001.1

117. Pyrimidine phosphatase, EC 3.1.3.-
   5-Amino-6-(5'-phosphoribitylamino)uracil + H2O => 4-(1-D-Ribitylamino)-5-aminouracil + Phosphate  (cytosol)

118. GTP diphosphokinase, EC 2.7.6.5
   ATP + GTP => AMP + Guanosine 3'-diphosphate 5'-triphosphate + H+  (cytosol)
   Genes: WP_013032332.1

119. Guanosine-5'-triphosphate,3'-diphosphate diphosphatase, EC 3.6.1.40
   Guanosine 3'-diphosphate 5'-triphosphate + H2O => H+ + Phosphate + Guanosine 3',5'-bis(diphosphate)  (cytosol)
   Genes: WP_013033244.1

120. Hydroxymethylpyrimidine kinase (ATP), EC 2.7.1.49
   4-Amino-5-hydroxymethyl-2-methylpyrimidine + ATP => 4-Amino-2-methyl-5-phosphomethylpyrimidine + ADP + H+  (cytosol)
   Genes: WP_013032441.1 or WP_013032486.1

121. Lipoyl(octanoyl) transferase
   H+ + Octanoyl-ACP (n-C8:0ACP) => Acyl carrier protein + Octanoate (protein bound)  (cytosol)
   Genes: WP_013031656.1

122. 3-methyl-2-oxobutanoate hydroxymethyltransferase, EC 2.1.2.11
   3-Methyl-2-oxobutanoate + H2O + 5,10-Methylenetetrahydrofolate => 2-Dehydropantoate + 5,6,7,8-Tetrahydrofolate  (cytosol)
   Genes: WP_013032136.1

123. 2-dehydropantoate 2-reductase, EC 1.1.1.169
   2-Dehydropantoate + H+ + NADPH => NADP+ + (R)-Pantoate  (cytosol)

124. NAD diphosphatase, EC 3.6.1.9
   H2O + NAD+ => AMP + 2 H+ + NMN  (cytosol)
   Genes: WP_013032491.1

125. Nicotinamide-nucleotide adenylyltransferase, EC 2.7.7.18
   ATP + H+ + NMN => NAD+ + Diphosphate  (cytosol)
   Genes: WP_013031620.1

126. NAD kinase, EC 2.7.1.23
   ATP + NAD+ => ADP + H+ + NADP+  (cytosol)
   Genes: WP_013031949.1

127. Nicotinamidase, EC 3.5.1.19
   H2O + Nicotinamide => Nicotinate + Ammonium  (cytosol)
   Genes: WP_013032609.1 or WP_013033178.1

128. Tyrosine lyase, EC 4.1.99.19
   S-Adenosyl-L-methionine + NADPH + L-Tyrosine => P-Cresol + 5'-Deoxyadenosine + Dehydroglycine + H+ + L-Methionine + NADP+  (cytosol)
   Genes: WP_013034061.1

Genes: WP_013031800.1, WP_013034022.1, WP_013034023.1, WP_013031757.1, WP_013034744.1, WP_013033731.1, WP_013032780.1, WP_013033315.1, WP_013034469.1, WP_013034343.1, WP_013033023.1, WP_041355001.1, WP_013031459.1, WP_013032138.1, WP_013033431.1, WP_013031786.1, WP_013033416.1, WP_013033417.1, WP_013031838.1, WP_013034783.1, WP_013031597.1, WP_013034386.1, WP_013034339.1, WP_013031811.1, WP_013033735.1, WP_013034764.1, WP_013032946.1, WP_013031285.1, WP_013031148.1, WP_013034573.1, WP_013033721.1, WP_013034468.1, WP_013032292.1, WP_013033573.1, WP_013034183.1, WP_013034373.1, WP_013031737.1, WP_013034714.1, WP_013034711.1, WP_013033406.1, WP_013032293.1, WP_013034325.1, WP_013032797.1, WP_013032120.1, WP_013033723.1, WP_013032552.1, WP_013034632.1, WP_013032332.1, WP_013034075.1, WP_013034786.1, WP_013032002.1, WP_013034728.1, WP_013034443.1, WP_013034072.1, WP_049780665.1, WP_041355646.1, WP_013031315.1, WP_013032424.1, WP_013032488.1, WP_013033719.1, WP_013033244.1, WP_013031835.1, WP_013031186.1, WP_013034795.1, WP_013032441.1, WP_013032486.1, WP_013031147.1, WP_013032135.1, WP_013031546.1, WP_013031203.1, WP_013031766.1, WP_013032905.1, WP_013032906.1, WP_013031656.1, WP_013031658.1, WP_013032286.1, WP_013033618.1, WP_013033617.1, WP_013031598.1, WP_013032136.1, WP_013034412.1, WP_013031599.1, WP_013031353.1, WP_013034153.1, WP_013032491.1, WP_013031949.1, WP_013031620.1, WP_013032609.1, WP_013033178.1, WP_013033622.1, WP_013031193.1, WP_013033565.1, WP_013031539.1, WP_013033313.1, WP_013032137.1, WP_013034306.1, WP_013033052.1, WP_013033387.1, WP_013033583.1, WP_013034580.1, WP_013034668.1, WP_013031832.1, WP_013031334.1, WP_013034393.1, WP_013033160.1, WP_013034717.1, WP_013033394.1, WP_013033734.1, WP_013032792.1, WP_013033621.1, WP_013031983.1, WP_013033396.1, WP_013034629.1, WP_013034061.1, WP_013033404.1, WP_013034793.1, WP_013034794.1, WP_013034674.1